Organism: Bacillus safensis. Proteins placed by automatic annotation (unreviewed entries).

Other members. Genes: sqhC (FX981_03426, A0A5C0WLH7)

Pathway: hopanoid biosynthesis (secondary metabolite biosynthesis) in Bacillus safensis.
